One subsystem of EMBL GEMs Sinorhizobium medicae WSM419, a genome-scale metabolic model of Sinorhizobium medicae WSM419: 22 reactions and 34 genes.
The model file names no subsystems; reactions are grouped by the subsystem or pathway that their identifiers have in BiGG, VMH, KEGG or MetaCyc, so a group may be only a fragment of its pathway.

reaction | equation | compartment | EC | gene rule | PMID
Cytochrome oxidase bd (ubiquinol-8: 2 protons) (periplasm) | 2 H+ [cytosol] + 0.5 O2 [cytosol] + Ubiquinol-8 [cytosol] -> H2O [cytosol] + Ubiquinone-8 [cytosol] + 2 H+ [periplasm] | several | - | YP_001325864.1 and YP_001325865.1 | -
Cytochrome oxidase bo3 (ubiquinol-8: 2.5 protons) | 2.5 H+ [cytosol] + 0.5 O2 [cytosol] + Ubiquinol-8 [cytosol] -> H2O [cytosol] + Ubiquinone-8 [cytosol] + 2.5 H+ [extracellular space] | several | - | YP_001313106.1 and YP_001313107.1 and YP_001313108.1 and YP_001313109.1 | -
Cytochrome oxidase bo3 (ubiquinol-8: 4 protons) (periplasm) | 4 H+ [cytosol] + 0.5 O2 [cytosol] + Ubiquinol-8 [cytosol] -> H2O [cytosol] + Ubiquinone-8 [cytosol] + 4 H+ [periplasm] | several | - | YP_001313106.1 and YP_001313107.1 and YP_001313108.1 and YP_001313109.1 | -
Glycerol-3-phosphate dehydrogenase (ubiquinone-8) | Glycerol 3-phosphate + Ubiquinone-8 -> Dihydroxyacetone phosphate + Ubiquinol-8 | cytosol | - | YP_001327824.1 | -
Glucose dehydrogenase (ubiquinone-8 as acceptor) | Ubiquinone-8 [cytosol] + D-Glucose [extracellular space] + H2O [extracellular space] -> Ubiquinol-8 [cytosol] + D-Gluconate [extracellular space] + H+ [extracellular space] | several | - | YP_001326286.1 | -
Glucose dehydrogenase (ubiquinone-8 as acceptor) (periplasm) | Ubiquinone-8 [cytosol] + D-Glucose [periplasm] + H2O [periplasm] -> Ubiquinol-8 [cytosol] + D-Gluconate [periplasm] + H+ [periplasm] | several | - | YP_001326286.1 or YP_001326536.1 or YP_001327903.1 | -
L-Lactate dehydrogenase (ubiquinone) | L-Lactate + Ubiquinone-8 -> Pyruvate + Ubiquinol-8 | cytosol | 1.1.2.3 | YP_001313226.1 or YP_001314168.1 | -
Pyruvate oxidase | H2O + Pyruvate + Ubiquinone-8 -> Acetate + CO2 + Ubiquinol-8 | cytosol | - | YP_001312783.1 | -
NADH dehydrogenase (ubiquinone-8 ) | H+ + Nicotinamide adenine dinucleotide - reduced + Ubiquinone-8 -> Nicotinamide adenine dinucleotide + Ubiquinol-8 | cytosol | - | YP_001314452.1 or YP_001326593.1 or YP_001327637.1 | -
NADPH Quinone Reductase (Ubiquinone-8) | H+ + Nicotinamide adenine dinucleotide phosphate - reduced + Ubiquinone-8 -> Nicotinamide adenine dinucleotide phosphate + Ubiquinol-8 | cytosol | - | YP_001314034.1 or YP_001327100.1 | -
NAD transhydrogenase | Nicotinamide adenine dinucleotide + Nicotinamide adenine dinucleotide phosphate - reduced -> Nicotinamide adenine dinucleotide - reduced + Nicotinamide adenine dinucleotide phosphate | cytosol | 1.6.1.3 | YP_001327142.1 or (YP_001328422.1 and YP_001328424.1) | -
Nitrite Reductase (NADH) | 5 H+ + 3 Nicotinamide adenine dinucleotide - reduced + Nitrite -> 2 H2O + 3 Nicotinamide adenine dinucleotide + Ammonium | cytosol | 1.7.1.4 | YP_001313257.1 and YP_001313258.1 | -
QRr | H+ + Nicotinamide adenine dinucleotide phosphate - reduced + Ubiquinone -> Nicotinamide adenine dinucleotide phosphate + Ubiquinol | cytosol | - | YP_001326259.1 | -
NAD(P) transhydrogenase | Nicotinamide adenine dinucleotide - reduced [cytosol] + Nicotinamide adenine dinucleotide phosphate [cytosol] + 2 H+ [extracellular space] -> 2 H+ [cytosol] + Nicotinamide adenine dinucleotide [cytosol] + Nicotinamide adenine dinucleotide phosphate - reduced [cytosol] | several | 1.6.1.1 | YP_001328422.1 and YP_001328424.1 | -
NAD(P) transhydrogenase (periplasm) | Nicotinamide adenine dinucleotide - reduced [cytosol] + Nicotinamide adenine dinucleotide phosphate [cytosol] + 2 H+ [periplasm] -> 2 H+ [cytosol] + Nicotinamide adenine dinucleotide [cytosol] + Nicotinamide adenine dinucleotide phosphate - reduced [cytosol] | several | 1.6.1.1 | YP_001328422.1 and YP_001328424.1 | -
Thioredoxin reductase (NADPH) | H+ + Nicotinamide adenine dinucleotide phosphate - reduced + Oxidized thioredoxin -> Nicotinamide adenine dinucleotide phosphate + Reduced thioredoxin | cytosol | 1.8.1.9 | YP_001326933.1 or YP_001327531.1 or YP_001329218.1 or (YP_001326933.1 and YP_001328706.1) or (YP_001326933.1 and YP_001328900.1) | -
CYO1a | 2 H+ [cytosol] + 2 Ferricytochrome c [cytosol] + Ubiquinol [cytosol] -> 2 H+ [extracellular space] + 2 Ferrocytochrome c C42H53FeN8O6S2 [cytosol] + Ubiquinone [cytosol] | several | - | - | -
CYO1b | 0.5 O2 + 2 Ferrocytochrome c C42H53FeN8O6S2 -> H2O + 2 Ferricytochrome c | cytosol | - | YP_001326209.1 and YP_001326210.1 and YP_001326213.1 and YP_001326214.1 | -
L-Lactate dehydrogenase (menaquinone) | L-Lactate + Menaquinone 8 -> Menaquinol 8 + Pyruvate | cytosol | 1.1.2.3 | YP_001313226.1 or YP_001314168.1 | -
Tetrathionate Dehydrogenase menaquinone 8  periplasm | Menaquinol 8 [cytosol] + Tetrathionate [periplasm] -> Menaquinone 8 [cytosol] + 2 H+ [periplasm] + 2 Thiosulfate [periplasm] | several | - | - | -
NADH dehydrogenase (menaquinone-8 & 0 protons) | H+ + Menaquinone 8 + Nicotinamide adenine dinucleotide - reduced -> Menaquinol 8 + Nicotinamide adenine dinucleotide | cytosol | - | YP_001313999.1 | -
NADPH Quinone Reductase (Menaquinone-8) | H+ + Menaquinone 8 + Nicotinamide adenine dinucleotide phosphate - reduced -> Menaquinol 8 + Nicotinamide adenine dinucleotide phosphate | cytosol | - | YP_001313999.1 | -

Subsystem: Oxidative Phosphorylation